Adenosylcobalamin biosynthesis in Haloferax mediterranei ATCC 33500

Class: Cofactor biosynthesis. Proteins placed by automatic annotation (unreviewed entries).

Sub-pathway: cob(II)yrinate a,c-diamide from sirohydrochlorin (anaerobic route)
Step 10 of 10: cobyrinate a,c-diamide synthase (glutamine-hydrolyzing) (EC 6.3.5.11). Genes: cbiA (C439_00945, I3R9H8)
  cob(II)yrinate + 2 L-glutamine + 2 ATP + 2 H2O = cob(II)yrinate a,c diamide + 2 L-glutamate + 2 ADP + 2 phosphate + 2 H(+) [RHEA:26289]

Sub-pathway: adenosylcobalamin from cob(II)yrinate a,c-diamide
Step 7 of 7: adenosylcobinamide-GDP ribazoletransferase (EC 2.7.8.26). Genes: cobS (C439_07595, I3R240)
  alpha-ribazole + adenosylcob(III)inamide-GDP = adenosylcob(III)alamin + GMP + H(+) [RHEA:16049]
  alpha-ribazole 5'-phosphate + adenosylcob(III)inamide-GDP = adenosylcob(III)alamin 5'-phosphate + GMP + H(+) [RHEA:23560]

Not placed at a step:
Member: threonine-phosphate decarboxylase (EC 4.1.1.81). Genes: C439_07580 (I3R243)
  O-phospho-L-threonine + H(+) = (R)-1-aminopropan-2-yl phosphate + CO2 [RHEA:11492]
Other members. Genes: cobD (C439_07600, I3R238), C439_00940 (I3R9H9), C439_00935 (I3R9I0), C439_00895 (I3R9I8), C439_00890 (I3R9I9), cbiM (C439_00865, I3R9J4), cobQ (C439_17898, M0IKE1)
